Regulon: LOC104821418 targets
Species: Tarenaya hassleriana
Database: PlantRegMap
Product: cyclic dof factor 3
Method: promoter scan with the factor's binding motif, no further support

Genes with the motif in their promoter (2037):
LOC104798369 LOC104798371 LOC104798376 LOC104798377 LOC104798399 LOC104798402 LOC104798406 LOC104798422 LOC104798431 LOC104798439 LOC104798462 LOC104798463 LOC104798479 LOC104798499 LOC104798507 LOC104798513 LOC104798518 LOC104798535 LOC104798559 LOC104798570 LOC104798573 LOC104798574 LOC104798578 LOC104798579 LOC104798585
LOC104798608 LOC104798638 LOC104798647 LOC104798795 LOC104798835 LOC104798856 LOC104798857 LOC104798858 LOC104798864 LOC104798870 LOC104798884 LOC104798895 LOC104798897 LOC104798906 LOC104798956 LOC104798957 LOC104798975 LOC104798983 LOC104798994 LOC104799002 LOC104799008 LOC104799026 LOC104799032 LOC104799035 LOC104799041
LOC104799056 LOC104799058 LOC104799064 LOC104799074 LOC104799078 LOC104799080 LOC104799088 LOC104799094 LOC104799114 LOC104799115 LOC104799121 LOC104799128 LOC104799155 LOC104799160 LOC104799173 LOC104799182 LOC104799190 LOC104799194 LOC104799204 LOC104799215 LOC104799229 LOC104799237 LOC104799251 LOC104799258 LOC104799300
LOC104799304 LOC104799325 LOC104799330 LOC104799372 LOC104799392 LOC104799409 LOC104799410 LOC104799413 LOC104799417 LOC104799428 LOC104799443 LOC104799450 LOC104799466 LOC104799471 LOC104799478 LOC104799529 LOC104799530 LOC104799543 LOC104799571 LOC104799586 LOC104799602 LOC104799611 LOC104799624 LOC104799636 LOC104799729
LOC104799735 LOC104799752 LOC104799759 LOC104799760 LOC104799761 LOC104799767 LOC104799779 LOC104799786 LOC104799793 LOC104799806 LOC104799852 LOC104799901 LOC104799909 LOC104799934 LOC104799939 LOC104799944 LOC104799967 LOC104799978 LOC104799986 LOC104800003 LOC104800004 LOC104800035 LOC104800038 LOC104800046 LOC104800048
LOC104800058 LOC104800108 LOC104800119 LOC104800126 LOC104800160 LOC104800163 LOC104800172 LOC104800174 LOC104800176 LOC104800192 LOC104800193 LOC104800199 LOC104800200 LOC104800201 LOC104800202 LOC104800214 LOC104800216 LOC104800223 LOC104800232 LOC104800242 LOC104800247 LOC104800268 LOC104800273 LOC104800286 LOC104800328
LOC104800366 LOC104800376 LOC104800413 LOC104800424 LOC104800435 LOC104800443 LOC104800506 LOC104800522 LOC104800529 LOC104800530 LOC104800540 LOC104800552 LOC104800590 LOC104800597 LOC104800625 LOC104800642 LOC104800643 LOC104800686 LOC104800692 LOC104800725 LOC104800741 LOC104800757 LOC104800765 LOC104800795 LOC104800803
LOC104800805 LOC104800815 LOC104800817 LOC104800818 LOC104800846 LOC104800868 LOC104800880 LOC104800884 LOC104800899 LOC104800901 LOC104800920 LOC104800943 LOC104800955 LOC104800962 LOC104800990 LOC104801014 LOC104801016 LOC104801029 LOC104801058 LOC104801065 LOC104801072 LOC104801084 LOC104801087 LOC104801100 LOC104801101
LOC104801111 LOC104801113 LOC104801122 LOC104801132 LOC104801137 LOC104801140 LOC104801176 LOC104801191 LOC104801203 LOC104801207 LOC104801230 LOC104801242 LOC104801246 LOC104801247 LOC104801276 LOC104801277 LOC104801283 LOC104801292 LOC104801295 LOC104801303 LOC104801304 LOC104801305 LOC104801327 LOC104801337 LOC104801338
LOC104801342 LOC104801362 LOC104801364 LOC104801366 LOC104801382 LOC104801390 LOC104801405 LOC104801449 LOC104801450 LOC104801465 LOC104801468 LOC104801488 LOC104801489 LOC104801563 LOC104801577 LOC104801591 LOC104801596 LOC104801645 LOC104801685 LOC104801695 LOC104801773 LOC104801777 LOC104801790 LOC104801791 LOC104801806
LOC104801822 LOC104801825 LOC104801838 LOC104801843 LOC104801878 LOC104801911 LOC104801937 LOC104801947 LOC104801984 LOC104802010 LOC104802017 LOC104802021 LOC104802025 LOC104802061 LOC104802090 LOC104802130 LOC104802133 LOC104802145 LOC104802148 LOC104802153 LOC104802163 LOC104802164 LOC104802187 LOC104802192 LOC104802200
LOC104802202 LOC104802217 LOC104802258 LOC104802263 LOC104802269 LOC104802272 LOC104802300 LOC104802302 LOC104802310 LOC104802319 LOC104802320 LOC104802350 LOC104802373 LOC104802375 LOC104802379 LOC104802395 LOC104802396 LOC104802405 LOC104802408 LOC104802414 LOC104802424 LOC104802447 LOC104802471 LOC104802490 LOC104802501
LOC104802560 LOC104802561 LOC104802566 LOC104802571 LOC104802578 LOC104802581 LOC104802592 LOC104802638 LOC104802643 LOC104802656 LOC104802658 LOC104802669 LOC104802713 LOC104802727 LOC104802729 LOC104802760 LOC104802765 LOC104802766 LOC104802772 LOC104802795 LOC104802806 LOC104802807 LOC104802819 LOC104802836 LOC104802848
LOC104802850 LOC104802862 LOC104802863 LOC104802888 LOC104802898 LOC104802934 LOC104802942 LOC104802969 LOC104802977 LOC104802992 LOC104803040 LOC104803042 LOC104803137 LOC104803139 LOC104803151 LOC104803156 LOC104803172 LOC104803203 LOC104803205 LOC104803206 LOC104803236 LOC104803245 LOC104803246 LOC104803272 LOC104803286
LOC104803307 LOC104803316 LOC104803332 LOC104803334 LOC104803338 LOC104803339 LOC104803345 LOC104803361 LOC104803379 LOC104803396 LOC104803400 LOC104803482 LOC104803483 LOC104803488 LOC104803508 LOC104803512 LOC104803526 LOC104803527 LOC104803539 LOC104803546 LOC104803558 LOC104803559 LOC104803564 LOC104803584 LOC104803594
LOC104803598 LOC104803599 LOC104803613 LOC104803626 LOC104803634 LOC104803650 LOC104803661 LOC104803684 LOC104803698 LOC104803704 LOC104803716 LOC104803719 LOC104803733 LOC104803738 LOC104803743 LOC104803746 LOC104803752 LOC104803764 LOC104803794 LOC104803801 LOC104803804 LOC104803816 LOC104803818 LOC104803848 LOC104803857
LOC104803859 LOC104803869 LOC104803873 LOC104803882 LOC104803885 LOC104803895 LOC104803897 LOC104803898 LOC104803900 LOC104803906 LOC104803923 LOC104803951 LOC104803967 LOC104803971 LOC104803991 LOC104803992 LOC104803994 LOC104803998 LOC104804006 LOC104804021 LOC104804022 LOC104804032 LOC104804051 LOC104804075 LOC104804080
LOC104804105 LOC104804111 LOC104804130 LOC104804140 LOC104804146 LOC104804171 LOC104804220 LOC104804242 LOC104804243 LOC104804250 LOC104804307 LOC104804310 LOC104804316 LOC104804318 LOC104804319 LOC104804333 LOC104804336 LOC104804339 LOC104804340 LOC104804375 LOC104804380 LOC104804394 LOC104804401 LOC104804410 LOC104804423
LOC104804438 LOC104804447 LOC104804554 LOC104804577 LOC104804580 LOC104804583 LOC104804605 LOC104804609 LOC104804624 LOC104804663 LOC104804678 LOC104804705 LOC104804706 LOC104804713 LOC104804728 LOC104804732 LOC104804737 LOC104804757 LOC104804773 LOC104804798 LOC104804834 LOC104804890 LOC104804933 LOC104804959 LOC104804960
LOC104804984 LOC104805013 LOC104805023 LOC104805043 LOC104805056 LOC104805141 LOC104805183 LOC104805223 LOC104805242 LOC104805246 LOC104805250 LOC104805253 LOC104805291 LOC104805314 LOC104805321 LOC104805325 LOC104805330 LOC104805336 LOC104805337 LOC104805351 LOC104805402 LOC104805407 LOC104805408 LOC104805409 LOC104805417
LOC104805482 LOC104805484 LOC104805506 LOC104805519 LOC104805531 LOC104805532 LOC104805571 LOC104805574 LOC104805582 LOC104805584 LOC104805595 LOC104805600 LOC104805609 LOC104805623 LOC104805633 LOC104805677 LOC104805696 LOC104805719 LOC104805743 LOC104805755 LOC104805761 LOC104805762 LOC104805772 LOC104805779 LOC104805793
LOC104805798 LOC104805828 LOC104805830 LOC104805854 LOC104805858 LOC104805866 LOC104805895 LOC104805906 LOC104805909 LOC104805917 LOC104805918 LOC104805923 LOC104805950 LOC104805953 LOC104805962 LOC104805968 LOC104805982 LOC104805987 LOC104805994 LOC104806011 LOC104806025 LOC104806081 LOC104806110 LOC104806121 LOC104806124
LOC104806135 LOC104806164 LOC104806173 LOC104806174 LOC104806187 LOC104806194 LOC104806216 LOC104806223 LOC104806230 LOC104806231 LOC104806251 LOC104806269 LOC104806284 LOC104806285 LOC104806290 LOC104806291 LOC104806295 LOC104806297 LOC104806316 LOC104806338 LOC104806349 LOC104806351 LOC104806365 LOC104806375 LOC104806389
LOC104806393 LOC104806404 LOC104806417 LOC104806434 LOC104806441 LOC104806442 LOC104806468 LOC104806487 LOC104806492 LOC104806499 LOC104806538 LOC104806547 LOC104806580 LOC104806593 LOC104806604 LOC104806612 LOC104806619 LOC104806637 LOC104806642 LOC104806654 LOC104806674 LOC104806676 LOC104806685 LOC104806687 LOC104806694
LOC104806700 LOC104806701 LOC104806717 LOC104806720 LOC104806729 LOC104806746 LOC104806758 LOC104806775 LOC104806829 LOC104806846 LOC104806850 LOC104806885 LOC104806897 LOC104806915 LOC104806965 LOC104806969 LOC104806977 LOC104806978 LOC104806989 LOC104807004 LOC104807008 LOC104807010 LOC104807015 LOC104807027 LOC104807036
LOC104807065 LOC104807072 LOC104807102 LOC104807150 LOC104807184 LOC104807226 LOC104807258 LOC104807260 LOC104807261 LOC104807273 LOC104807287 LOC104807313 LOC104807317 LOC104807321 LOC104807323 LOC104807335 LOC104807338 LOC104807343 LOC104807367 LOC104807376 LOC104807389 LOC104807392 LOC104807407 LOC104807412 LOC104807415
LOC104807418 LOC104807431 LOC104807432 LOC104807440 LOC104807466 LOC104807478 LOC104807485 LOC104807496 LOC104807508 LOC104807511 LOC104807512 LOC104807521 LOC104807578 LOC104807587 LOC104807607 LOC104807639 LOC104807643 LOC104807644 LOC104807647 LOC104807656 LOC104807669 LOC104807681 LOC104807725 LOC104807739 LOC104807744
LOC104807771 LOC104807796 LOC104807846 LOC104807850 LOC104807857 LOC104807872 LOC104807883 LOC104807912 LOC104807920 LOC104807925 LOC104807935 LOC104807941 LOC104807942 LOC104807945 LOC104807957 LOC104807977 LOC104808048 LOC104808061 LOC104808077 LOC104808081 LOC104808100 LOC104808101 LOC104808149 LOC104808176 LOC104808218
LOC104808229 LOC104808236 LOC104808261 LOC104808275 LOC104808282 LOC104808387 LOC104808422 LOC104808447 LOC104808453 LOC104808458 LOC104808483 LOC104808494 LOC104808509 LOC104808511 LOC104808516 LOC104808526 LOC104808534 LOC104808544 LOC104808570 LOC104808571 LOC104808624 LOC104808652 LOC104808675 LOC104808726 LOC104808735
LOC104808791 LOC104808807 LOC104808822 LOC104808823 LOC104808831 LOC104808845 LOC104808853 LOC104808859 LOC104808870 LOC104808891 LOC104808908 LOC104808925 LOC104808928 LOC104808946 LOC104808951 LOC104808986 LOC104809011 LOC104809035 LOC104809041 LOC104809044 LOC104809080 LOC104809082 LOC104809114 LOC104809124 LOC104809126
LOC104809218 LOC104809237 LOC104809240 LOC104809241 LOC104809263 LOC104809272 LOC104809285 LOC104809346 LOC104809347 LOC104809357 LOC104809370 LOC104809395 LOC104809397 LOC104809407 LOC104809444 LOC104809455 LOC104809464 LOC104809479 LOC104809481 LOC104809494 LOC104809536 LOC104809566 LOC104809597 LOC104809599 LOC104809618
LOC104809644 LOC104809650 LOC104809708 LOC104809723 LOC104809745 LOC104809763 LOC104809782 LOC104809786 LOC104809800 LOC104809814 LOC104809819 LOC104809841 LOC104809849 LOC104809856 LOC104809878 LOC104809879 LOC104809920 LOC104809922 LOC104809924 LOC104809925 LOC104809932 LOC104809934 LOC104809941 LOC104809968 LOC104809991
LOC104810000 LOC104810006 LOC104810015 LOC104810020 LOC104810028 LOC104810037 LOC104810039 LOC104810074 LOC104810087 LOC104810091 LOC104810112 LOC104810113 LOC104810154 LOC104810157 LOC104810167 LOC104810197 LOC104810214 LOC104810225 LOC104810263 LOC104810300 LOC104810306 LOC104810310 LOC104810317 LOC104810325 LOC104810366
LOC104810368 LOC104810380 LOC104810467 LOC104810485 LOC104810490 LOC104810503 LOC104810526 LOC104810528 LOC104810562 LOC104810574 LOC104810615 LOC104810617 LOC104810693 LOC104810697 LOC104810721 LOC104810757 LOC104810767 LOC104810827 LOC104810833 LOC104810857 LOC104810858 LOC104810865 LOC104810869 LOC104810883 LOC104810884
LOC104810904 LOC104810918 LOC104810920 LOC104810939 LOC104810953 LOC104810966 LOC104810984 LOC104810997 LOC104811017 LOC104811022 LOC104811085 LOC104811126 LOC104811149 LOC104811158 LOC104811188 LOC104811255 LOC104811266 LOC104811280 LOC104811311 LOC104811341 LOC104811347 LOC104811358 LOC104811364 LOC104811365 LOC104811371
LOC104811396 LOC104811402 LOC104811406 LOC104811407 LOC104811434 LOC104811449 LOC104811466 LOC104811473 LOC104811491 LOC104811527 LOC104811528 LOC104811532 LOC104811541 LOC104811549 LOC104811558 LOC104811570 LOC104811608 LOC104811618 LOC104811627 LOC104811641 LOC104811643 LOC104811644 LOC104811649 LOC104811661 LOC104811706
LOC104811725 LOC104811741 LOC104811780 LOC104811846 LOC104811855 LOC104811857 LOC104811863 LOC104811869 LOC104811876 LOC104811888 LOC104811910 LOC104811917 LOC104811925 LOC104811930 LOC104811938 LOC104811942 LOC104811944 LOC104811958 LOC104811997 LOC104812001 LOC104812010 LOC104812020 LOC104812023 LOC104812027 LOC104812041
LOC104812046 LOC104812057 LOC104812061 LOC104812081 LOC104812082 LOC104812090 LOC104812094 LOC104812099 LOC104812107 LOC104812119 LOC104812122 LOC104812123 LOC104812135 LOC104812146 LOC104812176 LOC104812186 LOC104812203 LOC104812214 LOC104812234 LOC104812238 LOC104812252 LOC104812258 LOC104812294 LOC104812297 LOC104812323
LOC104812333 LOC104812334 LOC104812348 LOC104812362 LOC104812363 LOC104812371 LOC104812374 LOC104812392 LOC104812396 LOC104812463 LOC104812465 LOC104812487 LOC104812493 LOC104812496 LOC104812516 LOC104812531 LOC104812538 LOC104812543 LOC104812562 LOC104812563 LOC104812570 LOC104812575 LOC104812600 LOC104812606 LOC104812662
LOC104812664 LOC104812666 LOC104812697 LOC104812749 LOC104812751 LOC104812798 LOC104812799 LOC104812825 LOC104812829 LOC104812833 LOC104812838 LOC104812854 LOC104812858 LOC104812877 LOC104812879 LOC104812903 LOC104812906 LOC104812911 LOC104812914 LOC104812922 LOC104812923 LOC104812926 LOC104813004 LOC104813011 LOC104813037
LOC104813043 LOC104813052 LOC104813085 LOC104813086 LOC104813097 LOC104813105 LOC104813119 LOC104813122 LOC104813153 LOC104813155 LOC104813156 LOC104813183 LOC104813189 LOC104813195 LOC104813197 LOC104813204 LOC104813245 LOC104813251 LOC104813254 LOC104813259 LOC104813273 LOC104813278 LOC104813283 LOC104813314 LOC104813318
LOC104813334 LOC104813352 LOC104813358 LOC104813366 LOC104813371 LOC104813377 LOC104813407 LOC104813414 LOC104813422 LOC104813424 LOC104813426 LOC104813446 LOC104813450 LOC104813478 LOC104813500 LOC104813506 LOC104813509 LOC104813510 LOC104813512 LOC104813554 LOC104813575 LOC104813576 LOC104813591 LOC104813597 LOC104813601
LOC104813635 LOC104813639 LOC104813642 LOC104813676 LOC104813688 LOC104813690 LOC104813710 LOC104813731 LOC104813748 LOC104813750 LOC104813766 LOC104813784 LOC104813790 LOC104813808 LOC104813812 LOC104813829 LOC104813831 LOC104813835 LOC104813858 LOC104813880 LOC104813886 LOC104813897 LOC104813912 LOC104813923 LOC104813932
LOC104813934 LOC104813950 LOC104813964 LOC104813966 LOC104813969 LOC104813990 LOC104813991 LOC104814023 LOC104814025 LOC104814051 LOC104814056 LOC104814067 LOC104814095 LOC104814096 LOC104814099 LOC104814164 LOC104814174 LOC104814181 LOC104814194 LOC104814239 LOC104814255 LOC104814280 LOC104814310 LOC104814312 LOC104814315
LOC104814354 LOC104814369 LOC104814375 LOC104814376 LOC104814378 LOC104814389 LOC104814392 LOC104814405 LOC104814421 LOC104814422 LOC104814428 LOC104814430 LOC104814442 LOC104814472 LOC104814475 LOC104814487 LOC104814510 LOC104814516 LOC104814537 LOC104814538 LOC104814582 LOC104814598 LOC104814601 LOC104814625 LOC104814638
LOC104814639 LOC104814641 LOC104814643 LOC104814648 LOC104814653 LOC104814672 LOC104814693 LOC104814735 LOC104814742 LOC104814755 LOC104814757 LOC104814779 LOC104814791 LOC104814817 LOC104814818 LOC104814885 LOC104814887 LOC104814904 LOC104814910 LOC104814929 LOC104814932 LOC104814939 LOC104814945 LOC104814948 LOC104814958
LOC104814993 LOC104814998 LOC104815014 LOC104815036 LOC104815043 LOC104815063 LOC104815067 LOC104815085 LOC104815086 LOC104815097 LOC104815104 LOC104815115 LOC104815117 LOC104815178 LOC104815192 LOC104815203 LOC104815218 LOC104815224 LOC104815235 LOC104815240 LOC104815242 LOC104815257 LOC104815258 LOC104815268 LOC104815269
LOC104815309 LOC104815310 LOC104815346 LOC104815356 LOC104815361 LOC104815369 LOC104815399 LOC104815423 LOC104815451 LOC104815467 LOC104815475 LOC104815491 LOC104815528 LOC104815529 LOC104815535 LOC104815538 LOC104815539 LOC104815550 LOC104815569 LOC104815582 LOC104815616 LOC104815618 LOC104815646 LOC104815652 LOC104815670
LOC104815671 LOC104815686 LOC104815687 LOC104815714 LOC104815732 LOC104815746 LOC104815751 LOC104815755 LOC104815770 LOC104815772 LOC104815785 LOC104815817 LOC104815818 LOC104815850 LOC104815856 LOC104815865 LOC104815872 LOC104815940 LOC104815954 LOC104815961 LOC104815962 LOC104815973 LOC104816007 LOC104816019 LOC104816025
LOC104816041 LOC104816043 LOC104816048 LOC104816049 LOC104816060 LOC104816091 LOC104816121 LOC104816151 LOC104816159 LOC104816181 LOC104816203 LOC104816216 LOC104816234 LOC104816240 LOC104816241 LOC104816243 LOC104816268 LOC104816293 LOC104816329 LOC104816338 LOC104816345 LOC104816389 LOC104816403 LOC104816406 LOC104816410
LOC104816411 LOC104816419 LOC104816434 LOC104816435 LOC104816442 LOC104816443 LOC104816449 LOC104816466 LOC104816467 LOC104816470 LOC104816510 LOC104816519 LOC104816524 LOC104816541 LOC104816545 LOC104816552 LOC104816566 LOC104816570 LOC104816610 LOC104816616 LOC104816618 LOC104816643 LOC104816649 LOC104816677 LOC104816690
LOC104816697 LOC104816749 LOC104816752 LOC104816780 LOC104816795 LOC104816816 LOC104816833 LOC104816867 LOC104816868 LOC104816878 LOC104816893 LOC104816897 LOC104816909 LOC104816919 LOC104816935 LOC104816941 LOC104816960 LOC104816986 LOC104817013 LOC104817014 LOC104817028 LOC104817059 LOC104817063 LOC104817065 LOC104817066
LOC104817075 LOC104817081 LOC104817083 LOC104817123 LOC104817138 LOC104817148 LOC104817169 LOC104817178 LOC104817181 LOC104817194 LOC104817226 LOC104817256 LOC104817257 LOC104817268 LOC104817285 LOC104817291 LOC104817308 LOC104817324 LOC104817343 LOC104817362 LOC104817373 LOC104817390 LOC104817439 LOC104817440 LOC104817442
LOC104817450 LOC104817454 LOC104817455 LOC104817469 LOC104817509 LOC104817519 LOC104817555 LOC104817556 LOC104817569 LOC104817607 LOC104817611 LOC104817648 LOC104817673 LOC104817674 LOC104817696 LOC104817731 LOC104817735 LOC104817737 LOC104817743 LOC104817758 LOC104817773 LOC104817806 LOC104817809 LOC104817820 LOC104817835
LOC104817844 LOC104817851 LOC104817854 LOC104817877 LOC104817880 LOC104817882 LOC104817928 LOC104817931 LOC104817955 LOC104817968 LOC104817985 LOC104818004 LOC104818019 LOC104818022 LOC104818040 LOC104818046 LOC104818113 LOC104818115 LOC104818123 LOC104818124 LOC104818147 LOC104818151 LOC104818163 LOC104818174 LOC104818175
LOC104818217 LOC104818225 LOC104818232 LOC104818236 LOC104818238 LOC104818240 LOC104818259 LOC104818285 LOC104818365 LOC104818366 LOC104818383 LOC104818386 LOC104818388 LOC104818475 LOC104818481 LOC104818506 LOC104818510 LOC104818527 LOC104818533 LOC104818566 LOC104818580 LOC104818582 LOC104818593 LOC104818594 LOC104818595
LOC104818639 LOC104818659 LOC104818674 LOC104818689 LOC104818696 LOC104818710 LOC104818722 LOC104818723 LOC104818729 LOC104818743 LOC104818770 LOC104818772 LOC104818781 LOC104818782 LOC104818805 LOC104818833 LOC104818842 LOC104818869 LOC104818870 LOC104818888 LOC104818892 LOC104818895 LOC104818900 LOC104818904 LOC104818905
LOC104818911 LOC104818937 LOC104818938 LOC104818939 LOC104818950 LOC104818972 LOC104818973 LOC104818975 LOC104818982 LOC104818996 LOC104819023 LOC104819040 LOC104819046 LOC104819050 LOC104819060 LOC104819061 LOC104819101 LOC104819107 LOC104819127 LOC104819132 LOC104819152 LOC104819156 LOC104819168 LOC104819200 LOC104819201
LOC104819210 LOC104819217 LOC104819219 LOC104819226 LOC104819249 LOC104819260 LOC104819275 LOC104819288 LOC104819289 LOC104819293 LOC104819294 LOC104819309 LOC104819314 LOC104819316 LOC104819325 LOC104819327 LOC104819384 LOC104819400 LOC104819412 LOC104819413 LOC104819423 LOC104819427 LOC104819428 LOC104819439 LOC104819440
LOC104819446 LOC104819504 LOC104819527 LOC104819529 LOC104819537 LOC104819577 LOC104819592 LOC104819611 LOC104819640 LOC104819651 LOC104819676 LOC104819685 LOC104819687 LOC104819722 LOC104819728 LOC104819738 LOC104819743 LOC104819778 LOC104819779 LOC104819783 LOC104819816 LOC104819825 LOC104819831 LOC104819851 LOC104819852
LOC104819870 LOC104819876 LOC104819899 LOC104819922 LOC104819957 LOC104819959 LOC104819969 LOC104819973 LOC104819986 LOC104819994 LOC104820025 LOC104820034 LOC104820044 LOC104820047 LOC104820049 LOC104820058 LOC104820063 LOC104820087 LOC104820102 LOC104820126 LOC104820141 LOC104820144 LOC104820157 LOC104820167 LOC104820177
LOC104820208 LOC104820210 LOC104820270 LOC104820276 LOC104820286 LOC104820292 LOC104820313 LOC104820336 LOC104820365 LOC104820380 LOC104820383 LOC104820392 LOC104820394 LOC104820471 LOC104820481 LOC104820490 LOC104820499 LOC104820534 LOC104820543 LOC104820551 LOC104820591 LOC104820613 LOC104820615 LOC104820620 LOC104820639
LOC104820663 LOC104820668 LOC104820688 LOC104820689 LOC104820734 LOC104820750 LOC104820755 LOC104820762 LOC104820770 LOC104820834 LOC104820836 LOC104820850 LOC104820852 LOC104820888 LOC104820908 LOC104820921 LOC104820941 LOC104820962 LOC104820975 LOC104820976 LOC104820983 LOC104820995 LOC104821057 LOC104821067 LOC104821079
LOC104821087 LOC104821097 LOC104821105 LOC104821111 LOC104821158 LOC104821200 LOC104821223 LOC104821225 LOC104821232 LOC104821234 LOC104821243 LOC104821264 LOC104821299 LOC104821312 LOC104821340 LOC104821362 LOC104821376 LOC104821398 LOC104821403 LOC104821407 LOC104821419 LOC104821420 LOC104821425 LOC104821427 LOC104821437
LOC104821439 LOC104821440 LOC104821446 LOC104821458 LOC104821460 LOC104821502 LOC104821510 LOC104821515 LOC104821518 LOC104821542 LOC104821600 LOC104821605 LOC104821623 LOC104821626 LOC104821630 LOC104821688 LOC104821701 LOC104821714 LOC104821726 LOC104821734 LOC104821739 LOC104821741 LOC104821761 LOC104821768 LOC104821778
LOC104821785 LOC104821817 LOC104821823 LOC104821840 LOC104821858 LOC104821865 LOC104821889 LOC104821909 LOC104821913 LOC104821926 LOC104821952 LOC104821958 LOC104821979 LOC104821992 LOC104822042 LOC104822052 LOC104822062 LOC104822068 LOC104822070 LOC104822082 LOC104822085 LOC104822089 LOC104822090 LOC104822101 LOC104822102
LOC104822115 LOC104822116 LOC104822122 LOC104822123 LOC104822134 LOC104822137 LOC104822138 LOC104822174 LOC104822176 LOC104822177 LOC104822182 LOC104822224 LOC104822283 LOC104822286 LOC104822294 LOC104822295 LOC104822297 LOC104822317 LOC104822327 LOC104822334 LOC104822348 LOC104822383 LOC104822399 LOC104822407 LOC104822423
LOC104822425 LOC104822434 LOC104822437 LOC104822439 LOC104822454 LOC104822457 LOC104822468 LOC104822481 LOC104822482 LOC104822485 LOC104822487 LOC104822491 LOC104822494 LOC104822496 LOC104822524 LOC104822541 LOC104822558 LOC104822559 LOC104822585 LOC104822586 LOC104822594 LOC104822606 LOC104822633 LOC104822634 LOC104822635
LOC104822636 LOC104822637 LOC104822650 LOC104822655 LOC104822663 LOC104822693 LOC104822698 LOC104822700 LOC104822709 LOC104822722 LOC104822723 LOC104822810 LOC104822836 LOC104822840 LOC104822848 LOC104822857 LOC104822871 LOC104822886 LOC104822892 LOC104822909 LOC104822936 LOC104822950 LOC104822957 LOC104822962 LOC104822982
LOC104822989 LOC104822993 LOC104823015 LOC104823067 LOC104823076 LOC104823088 LOC104823107 LOC104823160 LOC104823173 LOC104823198 LOC104823206 LOC104823215 LOC104823248 LOC104823293 LOC104823338 LOC104823393 LOC104823397 LOC104823433 LOC104823452 LOC104823454 LOC104823477 LOC104823521 LOC104823525 LOC104823537 LOC104823540
LOC104823547 LOC104823548 LOC104823560 LOC104823589 LOC104823595 LOC104823603 LOC104823616 LOC104823617 LOC104823641 LOC104823695 LOC104823704 LOC104823737 LOC104823758 LOC104823796 LOC104823797 LOC104823807 LOC104823809 LOC104823820 LOC104823841 LOC104823865 LOC104823885 LOC104823893 LOC104823898 LOC104823901 LOC104823915
LOC104823920 LOC104823976 LOC104824042 LOC104824072 LOC104824080 LOC104824090 LOC104824092 LOC104824096 LOC104824103 LOC104824107 LOC104824138 LOC104824150 LOC104824159 LOC104824160 LOC104824163 LOC104824180 LOC104824193 LOC104824220 LOC104824223 LOC104824224 LOC104824229 LOC104824261 LOC104824285 LOC104824308 LOC104824346
LOC104824353 LOC104824371 LOC104824376 LOC104824382 LOC104824395 LOC104824401 LOC104824407 LOC104824408 LOC104824422 LOC104824423 LOC104824445 LOC104824456 LOC104824527 LOC104824535 LOC104824547 LOC104824548 LOC104824581 LOC104824593 LOC104824595 LOC104824617 LOC104824625 LOC104824632 LOC104824637 LOC104824671 LOC104824673
LOC104824687 LOC104824747 LOC104824770 LOC104824774 LOC104824820 LOC104824825 LOC104824866 LOC104824873 LOC104824886 LOC104824933 LOC104825005 LOC104825006 LOC104825014 LOC104825053 LOC104825092 LOC104825115 LOC104825117 LOC104825119 LOC104825138 LOC104825142 LOC104825166 LOC104825178 LOC104825181 LOC104825216 LOC104825218
LOC104825226 LOC104825245 LOC104825263 LOC104825265 LOC104825296 LOC104825305 LOC104825312 LOC104825334 LOC104825336 LOC104825350 LOC104825365 LOC104825368 LOC104825391 LOC104825392 LOC104825406 LOC104825424 LOC104825428 LOC104825495 LOC104825498 LOC104825503 LOC104825508 LOC104825516 LOC104825530 LOC104825536 LOC104825558
LOC104825561 LOC104825591 LOC104825600 LOC104825635 LOC104825640 LOC104825646 LOC104825658 LOC104825665 LOC104825741 LOC104825766 LOC104825770 LOC104825776 LOC104825784 LOC104825806 LOC104825832 LOC104825847 LOC104825890 LOC104825913 LOC104825924 LOC104825946 LOC104825947 LOC104825952 LOC104825966 LOC104826000 LOC104826008
LOC104826023 LOC104826024 LOC104826031 LOC104826058 LOC104826063 LOC104826096 LOC104826114 LOC104826236 LOC104826274 LOC104826303 LOC104826312 LOC104826315 LOC104826319 LOC104826327 LOC104826337 LOC104826363 LOC104826368 LOC104826379 LOC104826385 LOC104826386 LOC104826389 LOC104826396 LOC104826401 LOC104826404 LOC104826410
LOC104826425 LOC104826443 LOC104826473 LOC104826483 LOC104826489 LOC104826490 LOC104826495 LOC104826512 LOC104826518 LOC104826521 LOC104826536 LOC104826548 LOC104826549 LOC104826550 LOC104826573 LOC104826599 LOC104826625 LOC104826643 LOC104826647 LOC104826658 LOC104826675 LOC104826696 LOC104826702 LOC104826704 LOC104826705
LOC104826721 LOC104826734 LOC104826748 LOC104826751 LOC104826752 LOC104826770 LOC104826776 LOC104826778 LOC104826782 LOC104826856 LOC104826873 LOC104826877 LOC104826905 LOC104826910 LOC104826930 LOC104827010 LOC104827012 LOC104827027 LOC104827037 LOC104827043 LOC104827057 LOC104827059 LOC104827060 LOC104827085 LOC104827122
LOC104827159 LOC104827164 LOC104827189 LOC104827197 LOC104827207 LOC104827211 LOC104827213 LOC104827235 LOC104827240 LOC104827241 LOC104827257 LOC104827262 LOC104827267 LOC104827285 LOC104827293 LOC104827331 LOC104827374 LOC104827378 LOC104827379 LOC104827387 LOC104827433 LOC104827434 LOC104827443 LOC104827459 LOC104827465
LOC104827493 LOC104827505 LOC104827541 LOC104827560 LOC104827606 LOC104827637 LOC104827662 LOC104827673 LOC104827714 LOC104827738 LOC104827741 LOC104827742 LOC104827755 LOC104827756 TRNAA-AGC TRNAA-CGC TRNAA-UGC TRNAC-GCA TRNAD-GUC TRNAE-CUC TRNAG-GCC TRNAG-UCC TRNAH-GUG TRNAK-CUU TRNAL-AAG
TRNAL-CAA TRNAM-CAU TRNAN-GUU TRNAP-AGG TRNAR-ACG TRNAS-AGA TRNAS-GCU TRNAS-UGA TRNAT-AGU TRNAT-UGU TRNAV-AAC TRNAW-CCA
